AMP biosynthesis via salvage pathway in Sinomicrobium pectinilyticum

Class: Purine metabolism. Proteins placed by automatic annotation (unreviewed entries).

Sub-pathway: AMP from ADP
Step 1 of 1: adenylate kinase (EC 2.7.4.3). Genes: adk (ED312_00255, A0A3N0F523)
  AMP + ATP = 2 ADP [RHEA:12973]
